Pathway: Efferocytosis - Dactylosporangium vinaceum NRRL B-16297
KEGG pathway dvc04148
Organism: Dactylosporangium vinaceum NRRL B-16297 (Prokaryotes > Bacteria > Actinomycetota > Dactylosporangium)
Projected from a reference pathway through KEGG orthologs, so not all of it need apply to this organism.
Class: Cellular Processes > Transport and catabolism

Genes:
* Dvina_00100: arginase family protein [K01476; EC 3.5.3.1]
* Dvina_19185: arginase family protein [K01476; EC 3.5.3.1]
* Dvina_39775: arginase family protein [K01476; EC 3.5.3.1]
* Dvina_23755: type III PLP-dependent enzyme [K01581; EC 4.1.1.17]
* Dvina_27360: type III PLP-dependent enzyme [K01581; EC 4.1.1.17]
* Dvina_40460: type III PLP-dependent enzyme [K01581; EC 4.1.1.17]
